# Phosphonate and phosphinate metabolism - Argopecten irradians (bay scallop)
KEGG pathway airr00440
Organism: Argopecten irradians (bay scallop) (Eukaryotes > Animals > other Protostomes > Mollusks)
Genes are placed on KEGG's reference pathway by orthology. The organism may not use every step.
Class: Metabolism > Metabolism of other amino acids

Natural products containing carbon-phosphorous bonds, so-called C-P compounds, are derivatives of phosphonate and phosphinate with substitution of alkyl group for hydrogen of phosphorus-hydrogen bonds. C-P compounds have been found in many organisms, but only protists and bacteria, mostly Actinobacteria, have biosynthetic capacity. A common reaction in the biosynthetic pathway is C-P bond forming reaction from phosphoenolpyruvate (PEP) to phosphonopyruvate (PnPy) catalyzed by PEP phosphomutase. 2-Aminoethylphosphonate (AEP) is the most abundant C-P compound in the natural world. AEP derivatives include phosphonoprotein, phosphonoglycan, and phosphonolipid. Other known C-P compounds are bioactive substances used in medicine (antibiotics) and agriculture (herbicide) such as fosfomycin, FR-33289, rhizocticin, and bialaphos.

Reactions
  Phosphoenolpyruvate <=> 3-Phosphonopyruvate (R00661, EC 5.4.2.9). Catalysed by phosphoenolpyruvate phosphomutase: 138331192.
  3-Phosphonopyruvate => Phosphonoacetaldehyde. 3-Phosphonopyruvate <=> Phosphonoacetaldehyde + CO2 (R04053, EC 4.1.1.82). Catalysed by phosphonopyruvate decarboxylase: 138329465.
  2-Aminoethylphosphonate => CMP-2-aminoethylphosphonate. CTP + 2-Aminoethylphosphonate <=> Diphosphate + CMP-2-aminoethylphosphonate (R04247, EC 2.7.7.14). Catalysed by ethanolamine-phosphate cytidylyltransferase: 138324129.
  CMP-2-aminoethylphosphonate => Diacylglyceryl-2-aminoethylphosphonate. CMP-2-aminoethylphosphonate + 1,2-Diacyl-sn-glycerol <=> CMP + Diacylglyceryl-2-aminoethylphosphonate (R04920, EC 2.7.8.1). Catalysed by ethanolaminephosphotransferase: 138324995; choline/ethanolamine phosphotransferase: 138330176.
  N-Trimethyl-2-aminoethylphosphonate => CMP-N-trimethyl-2-aminoethylphosphonate. CTP + N-Trimethyl-2-aminoethylphosphonate <=> Diphosphate + CMP-N-trimethyl-2-aminoethylphosphonate (R02590, EC 2.7.7.15). Catalysed by choline-phosphate cytidylyltransferase: 138306902.
  CMP-N-trimethyl-2-aminoethylphosphonate => Diacylglyceryl-N-trimethyl-2-aminoethylphosphonate. CMP-N-trimethyl-2-aminoethylphosphonate + 1,2-Diacyl-sn-glycerol <=> CMP + Diacylglyceryl-N-trimethyl-2-aminoethylphosphonate (R04922, EC 2.7.8.2). Catalysed by choline/ethanolamine phosphotransferase: 138330176.
